UMP biosynthesis via salvage pathway in Planotetraspora silvatica

Class: Pyrimidine metabolism. Proteins placed by automatic annotation (unreviewed entries).

Sub-pathway: UMP from uracil
Step 1 of 1: uracil phosphoribosyltransferase (EC 2.4.2.9). Genes: upp (Psi02_07180, A0A8J3UL47)
  UMP + diphosphate = 5-phospho-alpha-D-ribose 1-diphosphate + uracil [RHEA:13017]
